Ribosome - Methanotorris igneus
KEGG pathway mig03010
Organism: Methanotorris igneus (Prokaryotes > Archaea > Methanobacteriota > Methanotorris)
The steps and any description are KEGG's general ones. This genome's genes are matched to them by orthology.
Only part of this genome's gene assignments is listed here.
Class: Genetic Information Processing > Translation

Genes
* Metig_0864: ribosomal protein L13 [K02871]
* Metig_0490: 50S ribosomal protein L14e [K02875]
* Metig_0899: ribosomal protein L18P/L5E [K02881]
* Metig_0863: 50S ribosomal protein L18e [K02883]
* Metig_0901: 50S ribosomal protein L32e [K02912]
* Metig_0013: 50S ribosomal protein L37e [K02922]
* Metig_0905: ribosomal protein L5 [K02931]
* Metig_0909: ribosomal protein S17P [K02961]
* Metig_1320: 30S ribosomal protein S17e [K02962]
* Metig_1224: ribosomal protein S19 [K02965]
* Metig_1026: 30S ribosomal protein S27ae [K02977]
* Metig_0673: 30S ribosomal protein S3Ae [K02984]
* Metig_1374: 30S ribosomal protein S6e [K02991]
* Metig_1425: 30S ribosomal protein S8e [K02995]
